Spermidine biosynthesis in Reticulibacter mediterranei

Class: Amine and polyamine biosynthesis. Proteins placed by automatic annotation (unreviewed entries).

Sub-pathway: spermidine from putrescine
Step 1 of 1: spermidine synthase (EC 2.5.1.16). Genes: speE (KSF_009150, A0A8J3IG14)
  S-adenosyl 3-(methylsulfanyl)propylamine + putrescine = S-methyl-5'-thioadenosine + spermidine + H(+) [RHEA:12721]
